L-proline degradation into L-glutamate in Paraburkholderia largidicola

Class: Amino-acid degradation. Proteins placed by automatic annotation (unreviewed entries).

Sub-pathway: L-glutamate from L-proline
Step 2 of 2: L-glutamate gamma-semialdehyde dehydrogenase (EC 1.2.1.88). Genes: PPGU16_63700 (A0A7I8BXI9)
  L-glutamate 5-semialdehyde + NAD(+) + H2O = L-glutamate + NADH + 2 H(+) [RHEA:30235]
Step 2 of 2: L-glutamate gamma-semialdehyde dehydrogenase (EC 1.2.1.88); proline dehydrogenase (EC 1.5.5.2). Genes: putA (PPGU16_32100, A0A7I8BNQ2), PPGU16_63750 (A0A7I8BYK0)
  L-glutamate 5-semialdehyde + NAD(+) + H2O = L-glutamate + NADH + 2 H(+) [RHEA:30235]
  L-proline + a quinone = (S)-1-pyrroline-5-carboxylate + a quinol + H(+) [RHEA:23784]
